A KEGG organism pathway
Organism: Hyphococcus formosus (Prokaryotes > Bacteria > Alphaproteobacteria > Hyphococcus)
Projected from a reference pathway through KEGG orthologs, so not all of it need apply to this organism.
Only part of this genome's gene assignments is listed here.

## Reactions
4-Hydroxybenzoate + all-trans-Polyprenyl diphosphate => 4-Hydroxy-3-polyprenylbenzoate. all-trans-Polyprenyl diphosphate + 4-Hydroxybenzoate <=> 4-Hydroxy-3-polyprenylbenzoate + Diphosphate (R05000, EC 2.5.1.39). Catalysed by 4-hydroxybenzoate polyprenyltransferase: ubiA (ABFZ83_10845).
2-Polyprenyl-6-hydroxyphenol => 2-Polyprenyl-6-methoxyphenol. 2-Polyprenyl-6-hydroxyphenol + S-Adenosyl-L-methionine <=> 2-Polyprenyl-6-methoxyphenol + S-Adenosyl-L-homocysteine (R08769, EC 2.1.1.222). Catalysed by 2-polyprenyl-6-hydroxyphenyl methylase / 3-demethylubiquinone-9 3-methyltransferase: ubiG (ABFZ83_00230).
3-Demethylubiquinol => Ubiquinol. S-Adenosyl-L-methionine + 3-Demethylubiquinol <=> S-Adenosyl-L-homocysteine + Ubiquinol (R12657, EC 2.1.1.64). Catalysed by 2-polyprenyl-6-hydroxyphenyl methylase / 3-demethylubiquinone-9 3-methyltransferase: ubiG.
3-(4-Hydroxyphenyl)pyruvate => Homogentisate. 3-(4-Hydroxyphenyl)pyruvate + Oxygen <=> Homogentisate + CO2 (R02521, EC 1.13.11.27). Catalysed by 4-hydroxyphenylpyruvate dioxygenase: hppD (ABFZ83_01325).

The pathway described above: Ubiquinone and other terpenoid-quinone biosynthesis - Hyphococcus formosus
KEGG pathway hfo00130
Class: Metabolism > Metabolism of cofactors and vitamins

Ubiquinone (UQ), also called coenzyme Q, and plastoquinone (PQ) are electron carriers in oxidative phosphorylation and photosynthesis, respectively. The quinoid nucleus of ubiquinone is derived from the shikimate pathway; 4-hydroxybenzoate is directly formed from chorismate in bacteria, while it can be formed from either chorismate or tyrosine in yeast. The following biosynthesis of terpenoid moiety involves reactions of prenylation, decarboxylation, and three hydroxylations alternating with three methylations. The order of these reactions are somewhat different between bacteria and yeast. Phylloquinone (vitamin K1), menaquinone (vitamin K2), and tocopherol (vitamin E) are fat-soluble vitamins. Phylloquinone is a compound present in all photosynthetic plants serving as a cofactor for photosystem I-mediated electron transport. Menaquinone is an obligatory component of the electron-transfer pathway in bacteria.
